L-methionine biosynthesis via salvage pathway in Zooshikella ganghwensis

Class: Amino-acid biosynthesis. Proteins placed by automatic annotation (unreviewed entries).

Sub-pathway: L-methionine from S-methyl-5-thio-alpha-D-ribose 1-phosphate
Step 1 of 6: S-methyl-5-thioribose-1-phosphate isomerase (EC 5.3.1.23). Genes: mtnA (B9G39_06605, A0A4P9VMJ5)
  5-(methylsulfanyl)-alpha-D-ribose 1-phosphate = 5-(methylsulfanyl)-D-ribulose 1-phosphate [RHEA:19989]
  5-deoxy-alpha-D-ribose 1-phosphate = 5-deoxy-D-ribulose 1-phosphate [RHEA:61296]
